MapMan bin: Photosynthesis > photophosphorylation > Cytb6/f to PS-I electron carriers > plastocyanin copper-protein (PetE)
Species: Trochodendron aralioides
Database: MapMan bin assignment (PLAZA 5.0)
Identifier: 1.1.3.1
Parent bin: Photosynthesis > photophosphorylation > Cytb6/f to PS-I electron carriers

Genes assigned to this bin (2):
- TAR381G1019
- TAR625G1162
